Ribosome - Clavibacter zhangzhiyongii
KEGG pathway czh03010
Organism: Clavibacter zhangzhiyongii (Prokaryotes > Bacteria > Actinomycetota > Clavibacter)
The steps and any description are KEGG's general ones. This genome's genes are matched to them by orthology.
Class: Genetic Information Processing > Translation

[Genes]
* rpsA (H9X71_08800): 30S ribosomal protein S1 [K02945]
* rpsB (H9X71_06570): 30S ribosomal protein S2 [K02967]
* rpsC (H9X71_13015): 30S ribosomal protein S3 [K02982]
* rpsD (H9X71_09065): 30S ribosomal protein S4 [K02986]
* rpsE (H9X71_12965): 30S ribosomal protein S5 [K02988]
* rpsF (H9X71_14725): 30S ribosomal protein S6 [K02990]
* rpsG (H9X71_13070): 30S ribosomal protein S7 [K02992]
* rpsH (H9X71_12980): 30S ribosomal protein S8 [K02994]
* rpsI (H9X71_12855): 30S ribosomal protein S9 [K02996]
* rpsJ (H9X71_13050): 30S ribosomal protein S10 [K02946]
* rpsK (H9X71_12885): 30S ribosomal protein S11 [K02948]
* H9X71_13075: 30S ribosomal protein S12 [K02950]
* rpsM (H9X71_12890): 30S ribosomal protein S13 [K02952]
* rpsN (H9X71_14580): 30S ribosomal protein S14 [K02954]
* rpsO (H9X71_10285): 30S ribosomal protein S15 [K02956]
* rpsP (H9X71_06490): 30S ribosomal protein S16 [K02959]
* rpsQ (H9X71_13000): 30S ribosomal protein S17 [K02961]
* H9X71_14715: 30S ribosomal protein S18 [K02963]
* rpsS (H9X71_13025): 30S ribosomal protein S19 [K02965]
* rpsT (H9X71_07425): 30S ribosomal protein S20 [K02968]
* rplA (H9X71_13790): 50S ribosomal protein L1 [K02863]
* rplB (H9X71_13030): 50S ribosomal protein L2 [K02886]
* rplC (H9X71_13045): 50S ribosomal protein L3 [K02906]
* rplD (H9X71_13040): 50S ribosomal protein L4 [K02926]
* rplE (H9X71_12985): 50S ribosomal protein L5 [K02931]
* rplF (H9X71_12975): 50S ribosomal protein L6 [K02933]
* rplL (H9X71_03920): 50S ribosomal protein L7/L12 [K02935]
* rplI (H9X71_14710): 50S ribosomal protein L9 [K02939]
* rplJ (H9X71_03915): 50S ribosomal protein L10 [K02864]
* rplK (H9X71_13795): 50S ribosomal protein L11 [K02867]
* rplM (H9X71_12860): 50S ribosomal protein L13 [K02871]
* rplN (H9X71_12995): 50S ribosomal protein L14 [K02874]
* rplO (H9X71_12955): 50S ribosomal protein L15 [K02876]
* rplP (H9X71_13010): 50S ribosomal protein L16 [K02878]
* rplQ (H9X71_12875): 50S ribosomal protein L17 [K02879]
* rplR (H9X71_12970): 50S ribosomal protein L18 [K02881]
* rplS (H9X71_06520): 50S ribosomal protein L19 [K02884]
* rplT (H9X71_10090): 50S ribosomal protein L20 [K02887]
* rplU (H9X71_07115): 50S ribosomal protein L21 [K02888]
* rplV (H9X71_13020): 50S ribosomal protein L22 [K02890]
* rplW (H9X71_13035): 50S ribosomal protein L23 [K02892]
* rplX (H9X71_12990): 50S ribosomal protein L24 [K02895]
* H9X71_11450: 50S ribosomal protein L25/general stress protein Ctc [K02897]
* rpmA (H9X71_07120): 50S ribosomal protein L27 [K02899]
* rpmB (H9X71_14590): 50S ribosomal protein L28 [K02902]
* H9X71_13005: 50S ribosomal protein L29 [K02904]
* rpmD (H9X71_12960): 50S ribosomal protein L30 [K02907]
* H9X71_08620: type
* rpmF (H9X71_06445): 50S ribosomal protein L32 [K02911]
* rpmG (H9X71_14585): 50S ribosomal protein L33 [K02913]
* rpmH (H9X71_14800): 50S ribosomal protein L34 [K02914]
* rpmI (H9X71_10095): 50S ribosomal protein L35 [K02916]
* rpmJ (H9X71_00160): 50S ribosomal protein L36 [K02919]
* rpmJ (H9X71_12895): 50S ribosomal protein L36 [K02919]
* H9X71_12675: 16S ribosomal RNA [K01977]
* H9X71_09990: 16S ribosomal RNA [K01977]
* H9X71_09985: 23S ribosomal RNA [K01980]
* H9X71_12670: 23S ribosomal RNA [K01980]
* rrf (H9X71_12665): 5S ribosomal RNA [K01985]
* rrf (H9X71_09980): 5S ribosomal RNA [K01985]
